Glycine biosynthesis in Azomonas macrocytogenes

Class: Amino-acid biosynthesis. Proteins placed by automatic annotation (unreviewed entries).

Sub-pathway: glycine from L-serine
Step 1 of 1: glycine hydroxymethyltransferase (EC 2.1.2.1). Genes: glyA (FHR87_001183, A0A839T4D4)
  (6R)-5,10-methylene-5,6,7,8-tetrahydrofolate + glycine + H2O = (6S)-5,6,7,8-tetrahydrofolate + L-serine [RHEA:15481]
